A KEGG organism pathway
Organism: Actinacidiphila bryophytorum (Prokaryotes > Bacteria > Actinomycetota > Actinacidiphila)
Derived from the reference map by orthology, which does not show that the pathway is active here.

## Reactions
* Acarbose => Acarbose 7IV-phosphate. ATP + Acarbose <=> ADP + Acarbose 7IV-phosphate (R11184, EC 2.7.1.187). Catalysed by acarbose 7IV-phosphotransferase: NYE86_13595.
* D-Glucose 1-phosphate => dTDP-glucose. dTTP + D-Glucose 1-phosphate <=> Diphosphate + dTDP-glucose (R02328, EC 2.7.7.24). Catalysed by glucose-1-phosphate thymidylyltransferase: NYE86_05285, NYE86_15425, NYE86_15985.
* dTDP-glucose => dTDP-4-oxo-6-deoxy-D-glucose. dTDP-glucose <=> dTDP-4-oxo-6-deoxy-D-glucose + H2O (R06513, EC 4.2.1.46). Catalysed by dTDP-glucose 4,6-dehydratase: NYE86_02815, rfbB (NYE86_05280), rfbB (NYE86_15420), rfbB (NYE86_15990).

This pathway is Acarbose and validamycin biosynthesis - Actinacidiphila bryophytorum.
KEGG pathway abry00525
Class: Metabolism > Biosynthesis of other secondary metabolites
